Purine catabolism in Streptococcus lutetiensis ERR2230054
Subsystem of AGORA2 Streptococcus lutetiensis ERR2230054, a genome-scale metabolic model of Streptococcus lutetiensis ERR2230054, version 2.01. It holds 9 reactions and 9 genes.

- 5-amino-1-(5-phospho-D-ribosyl)imidazole-4-carboxylate + proton => 5-amino-1-(5-phospho-D-ribosyl)imidazole + Carbon dioxide in the cytosol. 5aizc decarboxylase (EC 4.1.1.21), encoded by (ERR2230054.contigs.RAST.CDS.877 and ERR2230054.contigs.RAST.CDS.876) or ERR2230054.contigs.RAST.CDS.877 or ERR2230054.contigs.RAST.CDS.876.
- Adenosine + Water + proton => Inosine + Ammonium in the cytosol. Adenosine Deaminase (EC 3.5.4.4), encoded by ERR2230054.contigs.RAST.CDS.2202.
- Inosine + hydrogenphosphate <=> Hypoxanthine + alpha-D-Ribose 1-phosphate in the cytosol. Purine-Nucleoside Phosphorylase (Inosine) (EC 2.4.2.1, 2.4.2.15), encoded by ERR2230054.contigs.RAST.CDS.2169 or ERR2230054.contigs.RAST.CDS.2171 or ERR2230054.contigs.RAST.CDS.875.
- Deoxyinosine + hydrogenphosphate <=> 2-Deoxy-D-ribose 1-phosphate + Hypoxanthine in the cytosol. Purine-Nucleoside Phosphorylase (Deoxyinosine) (EC 2.4.2.1, 2.4.2.4), encoded by ERR2230054.contigs.RAST.CDS.875 or ERR2230054.contigs.RAST.CDS.2171 or ERR2230054.contigs.RAST.CDS.2169.
- 2-deoxyadenosine + hydrogenphosphate <=> 2-Deoxy-D-ribose 1-phosphate + Adenine in the cytosol. Purine-Nucleoside Phosphorylase (Deoxyadenosine) (EC 2.4.2.1), encoded by ERR2230054.contigs.RAST.CDS.2169 or ERR2230054.contigs.RAST.CDS.2171 or ERR2230054.contigs.RAST.CDS.875.
- Deoxyguanosine + hydrogenphosphate <=> 2-Deoxy-D-ribose 1-phosphate + Guanine in the cytosol. Purine-Nucleoside Phosphorylase (Deoxyguanosine) (EC 2.4.2.1, 2.4.2.4), encoded by ERR2230054.contigs.RAST.CDS.875 or ERR2230054.contigs.RAST.CDS.2171 or ERR2230054.contigs.RAST.CDS.2169.
- Guanosine + hydrogenphosphate <=> Guanine + alpha-D-Ribose 1-phosphate in the cytosol. Purine-Nucleoside Phosphorylase (Guanosine) (EC 2.4.2.1, 2.4.2.15), encoded by ERR2230054.contigs.RAST.CDS.2171 or ERR2230054.contigs.RAST.CDS.2169 or ERR2230054.contigs.RAST.CDS.875.
- Allantoin + Water => allantoate + proton in the cytosol. allantoinase (EC 3.5.2.5), encoded by ERR2230054.contigs.RAST.CDS.35.
- 5-Phospho-alpha-D-ribose 1-diphosphate + Xanthine => Diphosphate + Xanthosine 5-phosphate in the cytosol. xanthine phosphoribosyltransferase (EC 2.4.2.22, 2.4.2.8), encoded by ERR2230054.contigs.RAST.CDS.557 or ERR2230054.contigs.RAST.CDS.1239.

Genes: ERR2230054.contigs.RAST.CDS.877, ERR2230054.contigs.RAST.CDS.876, ERR2230054.contigs.RAST.CDS.2202, ERR2230054.contigs.RAST.CDS.35, ERR2230054.contigs.RAST.CDS.2169, ERR2230054.contigs.RAST.CDS.2171, ERR2230054.contigs.RAST.CDS.875, ERR2230054.contigs.RAST.CDS.557, ERR2230054.contigs.RAST.CDS.1239